# Chlamydia trachomatis BQ07_D0_D_6319

Carbohydrate-active enzymes of this genome, by CAZy family (locus or protein name [GenBank protein]).
Taxonomy ID: 813
Lineage: cellular organisms; Bacteria; Pseudomonadati; PVC group; Chlamydiota; Chlamydiia; Chlamydiales; Chlamydiaceae; Chlamydia/Chlamydophila group; Chlamydia
Glycoside Hydrolases (GH) in 4 proteins; GlycosylTransferases (GT) in 8 proteins; Carbohydrate Esterases (CE) in 1 proteins; Carbohydrate-Binding Modules (CBM) in 4 proteins

GH77
  ABCX19_00460 [XBB64728.1]
GH171
  ABCX19_03260 [XBB64375.1]
GT5
  ABCX19_04330 (GlgA) [XBB64568.1]
GT19
  ABCX19_02205 (LpxB) [XBB65041.1]
GT28
  ABCX19_04140 (MurG) [XBB64532.1]
GT30
  ABCX19_01105 (WaaA) [XBB64839.1]
GT35
  ABCX19_01320 [XBB64878.1]
GT44
  ABCX19_00865 [XBB64800.1]
GT119
  ABCX19_04135 (FtsW) [XBB64531.1]
  ABCX19_03915 [XBB64495.1]
CE11
  ABCX19_02890 (LpxC) [XBB64309.1]
CBM48+GH13
  ABCX19_00230 [XBB64686.1]
  ABCX19_04715 (GlgB) [XBB64640.1]
CBM50
  ABCX19_03235 [XBB64371.1]
CBM50+CBM50
  ABCX19_04130 [XBB64530.1]